Path2Models BMID000000140718: Phenylalanine, tyrosine and tryptophan biosynthesis
Organism: Acidovorax citrulli (strain AAC00-1)
32 reactions and 45 genes.
The model assigns no subsystems; reactions are grouped by the KEGG pathway of their KEGG reaction, so a group may be only a fragment of its pathway. Arrows are two-way because the pipeline did not curate directions.

reaction | equation | compartment | EC | gene rule | PMID
MNXR5139_i: L-serine hydro-lyase [adding 1-C-(indol-3-yl)glycerol 3-phosphate; L-tryptophan and glyceraldehyde-3-phosphate-forming] | H2O + D-glyceraldehyde 3-phosphate + L-tryptophan zwitterion ⇌ L-serine + (1S,2R)-1-C-(indol-3-yl)glycerol 3-phosphate(2-) | intracellular | 4.2.1.20 | Aave_1214 or Aave_1215 or MetaCyc_GI5W_1218_MONOMER or MetaCyc_GI5W_1219_MONOMER | -
MNXR5141_i: (1S,2R)-1-C-(indol-3-yl)glycerol 3-phosphate D-glyceraldehyde-3-phosphate-lyase | indole + D-glyceraldehyde 3-phosphate ⇌ (1S,2R)-1-C-(indol-3-yl)glycerol 3-phosphate(2-) | intracellular | 4.1.2.8, 4.2.1.20 | Aave_1214 or MetaCyc_GI5W_1218_MONOMER or MetaCyc_GI5W_1219_MONOMER | -
MNXR3091_i: 1-(2-Carboxyphenylamino)-1-deoxy-D-ribulose-5-phosphate carboxy-lyase(cyclizing) | H(+) + 1-(2-carboxylatophenylamino)-1-deoxy-D-ribulose 5-phosphate(3-) ⇌ CO(2) + H2O + (1S,2R)-1-C-(indol-3-yl)glycerol 3-phosphate(2-) | intracellular | 4.1.1.48 | Aave_0586 or MetaCyc_GI5W_587_MONOMER | -
MNXR4404_i: prephenate hydro-lyase (decarboxylating; phenylpyruvate-forming) | H(+) + prephenate ⇌ CO(2) + H2O + keto-phenylpyruvate | intracellular | 1.3.1.12, 4.2.1.51, 4.2.1.91 | Aave_2470 or Aave_3282 or MetaCyc_GI5W_3321_MONOMER | -
MNXR8552_i: L-arogenate hydro-lyase (decarboxylating; L-phenylalanine-forming) | H(+) + L-arogenate(1-) ⇌ CO(2) + H2O + L-phenylalanine | intracellular | 4.2.1.51, 4.2.1.91 | Aave_2470 or Aave_3282 or MetaCyc_GI5W_2501_MONOMER | -
MNXR4402_i: Prephenate:NAD+ oxidoreductase(decarboxylating) | prephenate + NAD(+) ⇌ NADH(2-) + CO(2) + 3-(4-hydroxyphenyl)pyruvate | intracellular | 1.3.1.12, 1.3.1.43, 1.3.1.52 | Aave_3283 or MetaCyc_GI5W_3322_MONOMER | -
MNXR32524_i: L-tyrosine:2-oxoglutarate aminotransferase | 2-oxoglutarate + L-tyrosine zwitterion ⇌ 3-(4-hydroxyphenyl)pyruvate + L-glutamate | intracellular | 2.6.1.1, 2.6.1.5, 2.6.1.57, 2.6.1.9 | Aave_3888 or Aave_1031 or Aave_1546 or Aave_2440 | -
MNXR4403_i: Prephenate:NADP+ oxidoreductase(decarboxylating) | CO(2) + 3-(4-hydroxyphenyl)pyruvate + NADPH ⇌ NADP(+) + prephenate | intracellular | 1.3.1.13, 1.3.1.43 | Aave_3283 | -
MNXR55917_i: Shikimate:NADP+ 3-oxidoreductase | H(+) + NADPH + 3-Dehydroshikimate ⇌ NADP(+) + shikimate | intracellular | 1.1.1.25, 1.1.1.282 | Aave_0841 or MetaCyc_GI5W_844_MONOMER | -
MNXR4842_i: ATP:shikimate 3-phosphotransferase | H(+) + 3-phosphoshikimate + ADP ⇌ ATP + shikimate | intracellular | 2.7.1.71 | Aave_1002 or MetaCyc_GI5W_1006_MONOMER | -
MNXR59365_i: Shikimate:pyrroloquinoline-quinone 3-oxidoreductase | 3-Dehydroshikimate + pyrroloquinoline quinol(3-) ⇌ pyrroloquinoline quinone + shikimate | intracellular | 1.1.5.8, 1.1.99.25 | Aave_0841 | -
MNXR56274_i: shikimate:NAD+ 3-oxidoreductase | H(+) + NADH(2-) + 3-Dehydroshikimate ⇌ shikimate + NAD(+) | intracellular | 1.1.1.-, 1.1.1.25, 1.1.1.282 | Aave_0841 | -
MNXR7121_i: L-phenylalanine:NAD+ oxidoreductase (deaminating) | H2O + NAD(+) + L-phenylalanine ⇌ H(+) + NADH(2-) + NH4(+) + keto-phenylpyruvate | intracellular | 1.4.1.20, 1.4.1.9 | Aave_1031 or Aave_1546 or Aave_2440 or Aave_3888 | -
MNXR729_i: chorismate pyruvate-lyase (amino-accepting; anthranilate-forming) | H(+) + anthranilate + H2O + pyruvate ⇌ NH4(+) + chorismate(2-) | intracellular | 4.1.3.27 | Aave_0442 or Aave_0583 | -
MNXR1160_i: 5-O-(1-Carboxyvinyl)-3-phosphoshikimate phosphate-lyase (chorismate-forming) | chorismate(2-) + phosphate ⇌ 5-O-(1-carboxylatovinyl)-3-phosphonatoshikimate | intracellular | 4.2.3.5 | Aave_2995 or MetaCyc_GI5W_3031_MONOMER | -
MNXR4464_i: Phosphoenolpyruvate:3-phosphoshikimate 5-O-(1-carboxyvinyl)-transferase | 3-phosphoshikimate + phosphoenolpyruvate ⇌ 5-O-(1-carboxylatovinyl)-3-phosphonatoshikimate + phosphate | intracellular | 2.5.1.19 | Aave_3284 or MetaCyc_GI5W_3323_MONOMER | -
MNXR32743_i: Chorismate pyruvate-lyase (amino-accepting) | H(+) + anthranilate + pyruvate + L-glutamate ⇌ chorismate(2-) + L-glutamine zwitterion | intracellular | 4.1.3.27 | Aave_0442 or Aave_0583 or MetaCyc_GI5W_443_MONOMER or MetaCyc_GI5W_584_MONOMER | -
MNXR1159_i: Chorismate pyruvatemutase | chorismate(2-) ⇌ prephenate | intracellular | 5.4.99.5 | Aave_3282 or MetaCyc_GI5W_444_MONOMER or MetaCyc_GI5W_3321_MONOMER | -
MNXR8691_i: L-arogenate:2-oxoglutarate aminotransferase | oxaloacetate + L-arogenate(1-) ⇌ L-aspartate(1-) + prephenate | intracellular | 2.6.1.57, 2.6.1.78 | Aave_2440 | -
MNXR33976_i: L-arogenate:2-oxoglutarate aminotransferase | 2-oxoglutarate + L-arogenate(1-) ⇌ prephenate + L-glutamate | intracellular | 2.6.1.79 | MetaCyc_GI5W_3934_MONOMER | -
MNXR32168_i: L-Phenylalanine:2-oxoglutarate aminotransferase | 2-oxoglutarate + L-phenylalanine ⇌ keto-phenylpyruvate + L-glutamate | intracellular | 2.6.1.1, 2.6.1.24, 2.6.1.42, 2.6.1.5, 2.6.1.57, 2.6.1.58, 2.6.1.60, 2.6.1.7, 2.6.1.9 | Aave_2440 or Aave_1031 or Aave_1546 or Aave_3888 or MetaCyc_GI5W_2469_MONOMER or MetaCyc_GI5W_1261_MONOMER | -
MNXR10200_i: L-Phenylalanine:oxygen oxidoreductase (deaminating) | H2O + dioxygen + L-phenylalanine ⇌ NH4(+) + keto-phenylpyruvate + hydrogen peroxide | intracellular | 1.4.3.2 | Aave_1031 or Aave_1546 or Aave_2440 or Aave_3888 | -
MNXR14134_i: L-Tyrosine:oxygen oxidoreductase (deaminating) | H(+) + H2O + dioxygen + L-tyrosine zwitterion ⇌ H(+) + NH4(+) + 3-(4-hydroxyphenyl)pyruvate + hydrogen peroxide | intracellular | 1.4.3.2 | Aave_1031 or Aave_1546 or Aave_2440 or Aave_3888 | -
MNXR18726_i: L-tyrosine:pyruvate aminotransferase | pyruvate + L-tyrosine zwitterion ⇌ 3-(4-hydroxyphenyl)pyruvate + L-alanine zwitterion | intracellular | 2.6.1.58 | Aave_1031 or Aave_1546 or Aave_2440 or Aave_3888 | -
MNXR8072_i: L-phenylalanine:pyruvate aminotransferase | pyruvate + L-phenylalanine ⇌ keto-phenylpyruvate + L-alanine zwitterion | intracellular | 2.6.1.58 | Aave_1031 or Aave_1546 or Aave_2440 or Aave_3888 | -
MNXR4243_i: L-Phenylalanine,tetrahydrobiopterin:oxygen oxidoreductase (4-hydroxylating) | 5,6,7,8-tetrahydrobiopterin + dioxygen + L-phenylalanine ⇌ H2O + D-erythro-7,8-dihydrobiopterin + L-tyrosine zwitterion | intracellular | 1.14.16.1 | Aave_4193 | -
MNXR5140_i: L-serine hydro-lyase (adding indole; L-tryptophan-forming) | H2O + L-tryptophan zwitterion ⇌ indole + L-serine | intracellular | 4.2.1.122, 4.2.1.20 | Aave_1215 or Aave_1214 or MetaCyc_GI5W_1218_MONOMER or MetaCyc_GI5W_1219_MONOMER | -
MNXR1486_i: Phosphoenolpyruvate:D-erythrose-4-phosphate C-(1-carboxyvinyl)transferase (phosphate hydrolysing, 2-carboxy-2-oxoethyl-forming) | H2O + D-erythrose 4-phosphate(2-) + phosphoenolpyruvate ⇌ 7-phospho-2-dehydro-3-deoxy-D-arabino-heptonate + phosphate | intracellular | 2.5.1.54, 4.1.2.15 | Aave_0021 or Aave_0852 or MetaCyc_GI5W_21_MONOMER or MetaCyc_GI5W_855_MONOMER | -
MNXR1594_i: 2-Dehydro-3-deoxy-D-arabino-heptonate 7-phosphate phosphate-lyase (cyclyzing) | (-)-3-dehydroquinate + phosphate ⇌ 7-phospho-2-dehydro-3-deoxy-D-arabino-heptonate | intracellular | 4.2.3.4, 4.6.1.3 | Aave_1003 or MetaCyc_GI5W_1007_MONOMER | -
MNXR55047_i: N-(5-Phospho-D-ribosyl)anthranilate:pyrophosphate phosphoribosyl-transferase | anthranilate + 5-phosphoribosyl diphosphate ⇌ diphosphate(3-) + N-(5-phosphonato-beta-D-ribosyl)anthranilate | intracellular | 2.4.2.18 | Aave_0585 or MetaCyc_GI5W_586_MONOMER | -
MNXR4422_i: N-(5-Phospho-beta-D-ribosyl)anthranilate ketol-isomerase | N-(5-phosphonato-beta-D-ribosyl)anthranilate ⇌ 1-(2-carboxylatophenylamino)-1-deoxy-D-ribulose 5-phosphate(3-) | intracellular | 5.3.1.24 | Aave_1216 or MetaCyc_GI5W_1220_MONOMER | -
MNXR55233_i: 3-Dehydroquinate hydro-lyase | H2O + 3-Dehydroshikimate ⇌ (-)-3-dehydroquinate | intracellular | 4.2.1.10 | Aave_2302 or MetaCyc_GI5W_2330_MONOMER | -

Genes: Aave_1214, Aave_1215, MetaCyc_GI5W_1218_MONOMER, MetaCyc_GI5W_1219_MONOMER, Aave_3888, Aave_1031, Aave_1546, Aave_2440, MetaCyc_GI5W_2469_MONOMER, MetaCyc_GI5W_1261_MONOMER, Aave_4193, Aave_0021, Aave_0852, MetaCyc_GI5W_21_MONOMER, MetaCyc_GI5W_855_MONOMER, Aave_2995, MetaCyc_GI5W_3031_MONOMER, Aave_0586, MetaCyc_GI5W_587_MONOMER, Aave_1216, MetaCyc_GI5W_1220_MONOMER, Aave_0585, MetaCyc_GI5W_586_MONOMER, Aave_0442, Aave_0583, MetaCyc_GI5W_443_MONOMER, MetaCyc_GI5W_584_MONOMER, Aave_3282, MetaCyc_GI5W_444_MONOMER, MetaCyc_GI5W_3321_MONOMER, Aave_2470, MetaCyc_GI5W_2501_MONOMER, Aave_3283, MetaCyc_GI5W_3322_MONOMER, Aave_3284, MetaCyc_GI5W_3323_MONOMER, Aave_1002, MetaCyc_GI5W_1006_MONOMER, Aave_0841, MetaCyc_GI5W_844_MONOMER, Aave_2302, MetaCyc_GI5W_2330_MONOMER, Aave_1003, MetaCyc_GI5W_1007_MONOMER, MetaCyc_GI5W_3934_MONOMER